Organism: Secale cereale
Source: MapMan bin assignment (PLAZA 5.0)

Genes assigned to this bin (8):
GWHGASIY002090, GWHGASIY002345, GWHGASIY003665, GWHGASIY016251, GWHGASIY016252, GWHGASIY018796, GWHGASIY039554, GWHGASIY039556

MapMan bin: Lipid metabolism > lipid degradation > sphingolipid degradation > glucosylceramidase (GCD)
Identifier: 5.7.5.1
Parent bin: Lipid metabolism > lipid degradation > sphingolipid degradation
